Organism: Helianthus annuus
Source: MapMan bin assignment (PLAZA 5.0)

Genes assigned to this bin (2):
- HanXRQChr03g0084091
- HanXRQChr09g0249971

MapMan bin: Cell cycle organisation > mitosis and meiosis > metaphase to anaphase transition > Anaphase-Promoting Complex/Cyclosome (APC/C)-dependent ubiquitination > activator protein (FZR)
Identifier: 13.3.3.1.3
Parent bin: Cell cycle organisation > mitosis and meiosis > metaphase to anaphase transition > Anaphase-Promoting Complex/Cyclosome (APC/C)-dependent ubiquitination
